Citric acid cycle in Raoultella ornithinolytica 2 156 04 S1 C1
Subsystem of AGORA2 Raoultella ornithinolytica 2 156 04 S1 C1, a genome-scale metabolic model of Raoultella ornithinolytica 2 156 04 S1 C1, version 2.01. It holds 25 reactions and 32 genes.

1. succinate dehyrdogenase (SUCD4), EC 1.3.99.1
   FADH2 + Ubiquinone-8 ⇌ FAD + Ubiquinol-8  (cytosol)
   Genes: ((AB00_RS22640 or AB00_RS19750 or AB00_RS00740) and (AB00_RS00745 or AB00_RS19745)) or AB00_RS0125820 or AB00_RS19755

2. 3-Carboxy-1-hydroxypropyl-ThPP:lipoamide (3CARLPDH), EC 1.2.4.2
   3-Carboxy-1-hydroxypropyl-ThPP + lipoamide ⇌ S-Succinyldihydrolipoamide + Thiamine diphosphate  (cytosol)
   Genes: AB00_RS19740

3. 2-oxoglutarate dehydrogenase (r0163c), EC 1.2.4.2
   2-Oxoglutarate + H+ + Thiamine diphosphate → 3-Carboxy-1-hydroxypropyl-ThPP + CO2  (cytosol)
   Genes: AB00_RS19740

4. Aconitase (ACONT), EC 4.2.1.3
   Citrate ⇌ Isocitrate  (cytosol)

5. aconitase (half-reaction B, Isocitrate hydro-lyase) (ACONTb), EC 4.2.1.3
   cis-Aconitate + H2O ⇌ Isocitrate  (cytosol)
   Genes: AB00_RS23475 or (AB00_RS16010 and unknown gene)

6. Isocitrate Dehydrogenase (NADP) (ICDHy), EC 1.1.1.42
   Isocitrate + NADP+ → 2-Oxoglutarate + CO2 + NADPH  (cytosol)

7. Isocitrate lyase (ICL), EC 4.1.3.1
   Isocitrate → glyoxylate + Succinate  (cytosol)
   Genes: AB00_RS01455

8. succinate dehydrogenase (SUCD1), EC 1.3.5.2
   FAD + Succinate ⇌ FADH2 + Fumarate  (cytosol)
   Genes: AB00_RS0125820 or AB00_RS19755 or (unknown gene and (AB00_RS00740 or AB00_RS19750 or AB00_RS22640) and (AB00_RS19745 or AB00_RS00745)) or AB00_RS00755 or AB00_RS13290 or AB00_RS00750

9. fumarate reductase (FRD2), EC 1.3.99.1
   Fumarate + Menaquinol 8 → Menaquinone 8 + Succinate  (cytosol)
   Genes: (AB00_RS22640 or AB00_RS19750 or AB00_RS00740) or (AB00_RS19755 and unknown gene and AB00_RS00755 and AB00_RS00750 and AB00_RS13290 and AB00_RS0125820) or ((AB00_RS19745 or AB00_RS00745) and (AB00_RS19750 or AB00_RS00740 or AB00_RS22640))

10. Malate dehydrogenase (menaquinone 8 as acceptor) (MDH3), EC 1.1.5.4
   L-malate + Menaquinone 8 → Menaquinol 8 + Oxaloacetate  (cytosol)
   Genes: AB00_RS13315 or AB00_RS09955

11. citrate synthase (CS), EC 2.3.3.1, 2.3.3.16, 2.3.3.3
   Acetyl-CoA + H2O + Oxaloacetate → Citrate + CoA + H+  (cytosol)

12. aconitase (half-reaction A, Citrate hydro-lyase) (ACONTa), EC 4.2.1.3
   Citrate ⇌ cis-Aconitate + H2O  (cytosol)
   Genes: AB00_RS23475 or (AB00_RS16010 and unknown gene)

13. Citrate Lyase (CITL), EC 4.1.3.6
   Citrate → Acetate + Oxaloacetate  (cytosol)
   Genes: AB00_RS06315 or AB00_RS06320 or AB00_RS06310

14. Malate Dehydrogenase (MDH), EC 1.1.1.299, 1.1.1.37
   L-malate + NAD+ ⇌ H+ + NADH + Oxaloacetate  (cytosol)
   Genes: AB00_RS11835 or AB00_RS05075

15. Oxaloacetate synthase, reversible (OAASr), EC 2.3.3.1, 2.3.3.3, 4.1.3.7
   Citrate + CoA + H+ ⇌ Acetyl-CoA + H2O + Oxaloacetate  (cytosol)
   Genes: AB00_RS21010 or AB00_RS19760

16. phosphoenolpyruvate carboxykinase (PPCK), EC 4.1.1.49
   ATP + Oxaloacetate → ADP + CO2 + Phosphoenolpyruvate  (cytosol)
   Genes: AB00_RS04430

17. succinate dehydrogenase (irreversible) (SUCDi), EC 1.3.5.2
   Ubiquinone-8 + Succinate → Fumarate + Ubiquinol-8  (cytosol)
   Genes: (AB00_RS22640 or AB00_RS00740 or AB00_RS19750) or (AB00_RS19755 and unknown gene and AB00_RS00755 and AB00_RS13290 and AB00_RS00750 and AB00_RS0125820) or ((AB00_RS22640 or AB00_RS19750 or AB00_RS00740) and (AB00_RS00745 or AB00_RS19745))

18. fumarate reductase (FRD3), EC 1.3.99.1
   2-Demethylmenaquinol 8 + Fumarate → 2-Demethylmenaquinone 8 + Succinate  (cytosol)
   Genes: (AB00_RS00740 or AB00_RS19750 or AB00_RS22640) or (unknown gene and AB00_RS19755 and AB00_RS00750 and AB00_RS13290 and AB00_RS0125820 and AB00_RS00755) or ((AB00_RS00740 or AB00_RS19750 or AB00_RS22640) and (AB00_RS19745 or AB00_RS00745))

19. succinyl-CoA synthetase (ADP-forming) (SUCOAS), EC 6.2.1.5
   ATP + CoA + Succinate ⇌ ADP + phosphate + Succinyl-CoA  (cytosol)
   Genes: AB00_RS19730 and AB00_RS19725

20. succinyl-CoA:enzyme N6-(dihydrolipoyl)lysine S-succinyltransferase, irreversible (r0556ci)
   dihydrolipoamide + Succinyl-CoA → S-Succinyldihydrolipoamide + CoA  (cytosol)
   Genes: AB00_RS19735

21. fumarate reductase (FRD7), EC 1.3.99.1
   Fumarate + Ubiquinol-8 → Ubiquinone-8 + Succinate  (cytosol)

22. Fumarase (FUM), EC 4.2.1.2
   Fumarate + H2O ⇌ L-malate  (cytosol)
   Genes: AB00_RS13100 or AB00_RS13280 or AB00_RS13105

23. (S)-Malate:FAD oxidoreductase, irreversible (MALFADOi)
   FAD + L-malate → FADH2 + Oxaloacetate  (cytosol)
   Genes: AB00_RS13315 or AB00_RS09955

24. Malate dehydrogenase (ubiquinone 8 as acceptor) (MDH2), EC 1.1.5.4
   L-malate + Ubiquinone-8 → Oxaloacetate + Ubiquinol-8  (cytosol)
   Genes: AB00_RS09955 or AB00_RS13315

25. malic enzyme (NAD) (ME1), EC 1.1.1.38
   L-malate + NAD+ → CO2 + NADH + Pyruvate  (cytosol)
   Genes: AB00_RS14530 or AB00_RS18085

Genes: AB00_RS19740, AB00_RS23475, AB00_RS16010, AB00_RS06315, AB00_RS06320, AB00_RS06310, AB00_RS22640, AB00_RS19750, AB00_RS00740, AB00_RS19755, AB00_RS00755, AB00_RS00750, AB00_RS13290, AB00_RS0125820, AB00_RS19745, AB00_RS00745, AB00_RS13100, AB00_RS13280, AB00_RS13105, AB00_RS01455, AB00_RS13315, AB00_RS09955, AB00_RS11835, AB00_RS05075, AB00_RS14530, AB00_RS18085, AB00_RS21010, AB00_RS19760, AB00_RS04430, AB00_RS19730, AB00_RS19725, AB00_RS19735